Organism: Streptococcus equi subsp. zooepidemicus H70. Proteins placed by automatic annotation (unreviewed entries).

Sub-pathway: L-valine from pyruvate
Step 4 of 4: branched-chain-amino-acid transaminase (EC 2.6.1.42). Genes: SZO_08260 (C0ME63)
  L-leucine + 2-oxoglutarate = 4-methyl-2-oxopentanoate + L-glutamate [RHEA:18321]
  L-isoleucine + 2-oxoglutarate = (S)-3-methyl-2-oxopentanoate + L-glutamate [RHEA:24801]
  L-valine + 2-oxoglutarate = 3-methyl-2-oxobutanoate + L-glutamate [RHEA:24813]

Pathway: L-valine biosynthesis (amino-acid biosynthesis) in Streptococcus equi subsp. zooepidemicus H70.
